Urate degradation in Burkholderia mayonis

Class: Purine metabolism. Proteins placed by automatic annotation (unreviewed entries).

Sub-pathway: (S)-allantoin from urate
Step 3 of 3: 2-oxo-4-hydroxy-4-carboxy-5-ureidoimidazoline decarboxylase (EC 4.1.1.97). Genes: WS70_07110 (A0A1B4FII6)
  5-hydroxy-2-oxo-4-ureido-2,5-dihydro-1H-imidazole-5-carboxylate + H(+) = (S)-allantoin + CO2 [RHEA:26301]

Not placed at a step:
Other members. Genes: WS70_13965 (A0A1B4FGG8), WS70_15490 (A0A1B4FHA5), WS70_18275 (A0A1B4FJJ4), WS70_20790 (A0A1B4FKU0), WS70_20785 (A0A1B4FKU8), WS70_22480 (A0A1B4FLN5), WS70_20810 (A0A1B4FPX4)
